MapMan bin: Cellular respiration > oxidative phosphorylation > ATP synthase complex > membrane MF0 subcomplex > subunit g
Species: Selaginella moellendorffii
Database: MapMan bin assignment (PLAZA 5.0)
Identifier: 2.4.6.1.5
Parent bin: Cellular respiration > oxidative phosphorylation > ATP synthase complex > membrane MF0 subcomplex

Genes assigned to this bin (1):
- SMO266G0028
